Organism: Intestinimonas butyriciproducens. Proteins placed by automatic annotation (unreviewed entries).

Sub-pathway: (S)-tetrahydrodipicolinate from L-aspartate
Step 1 of 4: aspartate kinase (EC 2.7.2.4). Genes: IB211_01198 (A0A0S2W367)
  L-aspartate + ATP = 4-phospho-L-aspartate + ADP [RHEA:23776]
Step 3 of 4: 4-hydroxy-tetrahydrodipicolinate synthase (EC 4.3.3.7). Genes: dapA (IB211_00457, A0A0S2W0K4), dapA (IB211_01680, A0A0S2W4K6)
  L-aspartate 4-semialdehyde + pyruvate = (2S,4S)-4-hydroxy-2,3,4,5-tetrahydrodipicolinate + H2O + H(+) [RHEA:34171]
Step 4 of 4: 4-hydroxy-tetrahydrodipicolinate reductase (EC 1.17.1.8). Genes: dapB (IB211_01682, A0A0S2W411)
  (S)-2,3,4,5-tetrahydrodipicolinate + NADP(+) + H2O = (2S,4S)-4-hydroxy-2,3,4,5-tetrahydrodipicolinate + NADPH + H(+) [RHEA:35331]
  (S)-2,3,4,5-tetrahydrodipicolinate + NAD(+) + H2O = (2S,4S)-4-hydroxy-2,3,4,5-tetrahydrodipicolinate + NADH + H(+) [RHEA:35323]

Sub-pathway: LL-2,6-diaminopimelate from (S)-tetrahydrodipicolinate (aminotransferase route)
Step 1 of 1: LL-diaminopimelate aminotransferase (EC 2.6.1.83). Genes: dapL (IB211_01425, A0A0S2W368)
  (2S,6S)-2,6-diaminopimelate + 2-oxoglutarate = (S)-2,3,4,5-tetrahydrodipicolinate + L-glutamate + H2O + H(+) [RHEA:23988]

Sub-pathway: DL-2,6-diaminopimelate from LL-2,6-diaminopimelate
Step 1 of 1: diaminopimelate epimerase (EC 5.1.1.7). Genes: dapF (IB211_01424, A0A0S2W3B4)
  (2S,6S)-2,6-diaminopimelate = meso-2,6-diaminopimelate [RHEA:15393]

Sub-pathway: L-lysine from DL-2,6-diaminopimelate
Step 1 of 1: diaminopimelate decarboxylase (EC 4.1.1.20). Genes: lysA (IB211_00327c, A0A0S2W038)
  meso-2,6-diaminopimelate + H(+) = L-lysine + CO2 [RHEA:15101]

Pathway: L-lysine biosynthesis via DAP pathway (amino-acid biosynthesis) in Intestinimonas butyriciproducens.
